RNA degradation - Tetrahymena thermophila
KEGG pathway tet03018
Organism: Tetrahymena thermophila (Eukaryotes > Protists > Alveolates > Ciliates)
Projected from a reference pathway through KEGG orthologs, so not all of it need apply to this organism.
Class: Genetic Information Processing > Folding, sorting and degradation

[Interactions and regulation (reference wiring, genes placed by orthology)]
- TTHERM_00051730 [PABPC]/TTHERM_00295340 [PABPC] activates TTHERM_00455310 [CNOT7_8]/TTHERM_00473150 [CNOT7_8].

[Genes]
- TTHERM_000525059: scavenger mRNA decapping enzyme, putative [K12584; EC 3.6.1.59]
- TTHERM_00354990: exosome complex component CSL4 [K07573]
- TTHERM_00586540: exosome complex exonuclease RRP4, putative [K03679]
- TTHERM_01050590: exosome complex exonuclease RRP40, putative [K03681]
- TTHERM_00016530: hypothetical protein [K12586]
- TTHERM_00584730: 3' exoribonuclease family 1 protein [K12587]
- TTHERM_00726340: 3' exoribonuclease family 1 protein [K12589]
- TTHERM_00691500: 3' exoribonuclease family 1 protein [K11600]
- TTHERM_00463140: 3' exoribonuclease family 1 protein [K03678]
- TTHERM_00047440: RNB-like protein [K12585; EC 3.1.13.-]
- TTHERM_00058820: 3'-5' exonuclease [K12591; EC 3.1.13.-]
- TTHERM_00463370: 3'-5' exonuclease [K12591; EC 3.1.13.-]
- TTHERM_01122740: 3'-5' exonuclease [K12591; EC 3.1.13.-]
- TTHERM_00194830: nucleotidyltransferase domain protein [K03514; EC 2.7.7.19]
- TTHERM_00569420: chitinase class I family protein [K03514; EC 2.7.7.19]
- TTHERM_00316180: DEAD/DEAH-box helicase [K12598; EC 5.6.2.6]
- TTHERM_000954319: tetratricopeptide repeat protein [K12602]
- TTHERM_01126410: endonuclease/exonuclease/phosphatase family protein [K12603; EC 3.1.13.4]
- TTHERM_00095500: CCR4-NOT transcription complex subunit 1 [K12604]
- TTHERM_01039830: NOT2/NOT3/NOT5 family protein [K12605]
- TTHERM_00161070: NOT2/NOT3/NOT5 family protein [K12580]
- TTHERM_00444830: RNA recognition motif protein [K10643; EC 2.3.2.27]
- TTHERM_00455310: CAF1 family ribonuclease [K12581]
- TTHERM_00473150: CAF1 family ribonuclease [K12581]
- TTHERM_01222590: cell differentiation protein rcd1, putative [K12606]
- TTHERM_00637660: tetratricopeptide repeat protein [K12607]
- TTHERM_00006190: CAF1 family ribonuclease [K01148; EC 3.1.13.4]
- TTHERM_000940350: CAF1 family ribonuclease [K01148; EC 3.1.13.4]
- TTHERM_00522950: CAF1 family ribonuclease [K01148; EC 3.1.13.4]
- TTHERM_00725860: CAF1 family ribonuclease [K01148; EC 3.1.13.4]
- TTHERM_00051730: RNA recognition motif protein [K13126]
- TTHERM_00295340: polyadenylate-binding protein [K13126]
- TTHERM_00825680: nudix family hydrolase [K12613; EC 3.6.1.62]
- TTHERM_00522650: DEAD/DEAH-box helicase [K12614; EC 5.6.2.7]
- TTHERM_00645780: XRN 5'-3' exonuclease amine-terminal protein [K12618; EC 3.1.13.-]
- TTHERM_00145270: XRN 5'-3' exonuclease amine-terminal protein [K12619; EC 3.1.13.-]
- TTHERM_00393040: hypothetical protein [K12619; EC 3.1.13.-]
- TTHERM_000318699: U6 snRNA associated-like-Smprotein [K12621]
- TTHERM_000647359: U6 snRNA associated-like-Smprotein [K12622]
- TTHERM_00024330: U6 snRNA associated-like-Smprotein [K12623]
- TTHERM_000686259: U6 snRNA associated-like-Smprotein [K12624]
- TTHERM_000477019: U6 snRNA-associated-like-Smprotein LSm6 [K12625]
- TTHERM_00835340: U6 snRNA associated-like-Smprotein [K12626]
- TTHERM_00189617: U6 snRNA associated-like-Smprotein [K12627]
- TTHERM_00046480: phosphopyruvate hydratase [K01689; EC 4.2.1.11]
- TTHERM_000474969: amine-terminal domain enolase [K01689; EC 4.2.1.11]
- TTHERM_00486480: carboxy-terminal TIM barrel domain enolase [K01689; EC 4.2.1.11]
- TTHERM_00170320: 6-phosphofructokinase [K00850; EC 2.7.1.11]
- TTHERM_00338460: 6-phosphofructokinase [K00850; EC 2.7.1.11]
- TTHERM_00338470: 6-phosphofructokinase [K00850; EC 2.7.1.11]
- TTHERM_00895620: molecular chaperone DnaK [K04043]
- TTHERM_01014750: chaperone protein DnaK [K04043]
- TTHERM_00196370: chaperonin CPN60-1 [K04077; EC 5.6.1.7]
- TTHERM_00338240: TCP-1/CPN60 chaperonin family protein [K04077; EC 5.6.1.7]
